AGORA2 Eisenbergiella tayi ERR1022439: Citric acid cycle
Organism: Eisenbergiella tayi ERR1022439
9 reactions and 6 genes.

1. Oxaloacetate synthase, reversible, EC 2.3.3.1, 2.3.3.3, 4.1.3.7
   Citrate + CoA + H+ <-> Acetyl-CoA + H2O + Oxaloacetate  (cytosol)
   Genes: ERR1022439.contigs.RAST.CDS.4175

2. phosphoenolpyruvate carboxykinase, EC 4.1.1.49
   ATP + Oxaloacetate <-> ADP + CO2 + Phosphoenolpyruvate  (cytosol)
   Genes: ERR1022439.contigs.RAST.CDS.6807

3. succinate dehyrdogenase, EC 1.3.99.1
   FADH2 + Ubiquinone-8 <-> FAD + Ubiquinol-8  (cytosol)
   Genes: unknown gene and ERR1022439.contigs.RAST.CDS.7686

4. fumarate reductase, EC 1.3.99.1
   Fumarate + Menaquinol 8 -> Menaquinone 8 + Succinate  (cytosol)
   Genes: ERR1022439.contigs.RAST.CDS.7686 or unknown genes and ERR1022439.contigs.RAST.CDS.1169 and unknown genes or (ERR1022439.contigs.RAST.CDS.7686 and unknown gene)

5. succinate dehydrogenase, EC 1.3.5.2
   FAD + Succinate <-> FADH2 + Fumarate  (cytosol)
   Genes: (unknown gene and ERR1022439.contigs.RAST.CDS.7686 and unknown gene) or ERR1022439.contigs.RAST.CDS.1169

6. fumarate reductase, EC 1.3.99.1
   2-Demethylmenaquinol 8 + Fumarate -> 2-Demethylmenaquinone 8 + Succinate  (cytosol)
   Genes: ERR1022439.contigs.RAST.CDS.7686 or unknown genes and ERR1022439.contigs.RAST.CDS.1169 and unknown genes or (ERR1022439.contigs.RAST.CDS.7686 and unknown gene)

7. succinate dehydrogenase (irreversible), EC 1.3.5.2
   Ubiquinone-8 + Succinate -> Fumarate + Ubiquinol-8  (cytosol)
   Genes: ERR1022439.contigs.RAST.CDS.7686 or unknown genes and ERR1022439.contigs.RAST.CDS.1169 and unknown genes or (ERR1022439.contigs.RAST.CDS.7686 and unknown gene)

8. fumarate reductase, EC 1.3.99.1
   Fumarate + Ubiquinol-8 -> Ubiquinone-8 + Succinate  (cytosol)

9. Fumarase, EC 4.2.1.2
   Fumarate + H2O <-> L-malate  (cytosol)
   Genes: ERR1022439.contigs.RAST.CDS.104 or ERR1022439.contigs.RAST.CDS.103

Genes: ERR1022439.contigs.RAST.CDS.7686, ERR1022439.contigs.RAST.CDS.1169, ERR1022439.contigs.RAST.CDS.104, ERR1022439.contigs.RAST.CDS.103, ERR1022439.contigs.RAST.CDS.4175, ERR1022439.contigs.RAST.CDS.6807